Polypeptide chain elongation in Rhodanobacter lindaniclasticus

Class: Protein biosynthesis. Proteins placed by automatic annotation (unreviewed entries).

Other members. Genes: efp (B1991_09015, A0A4S3KFM7)
